Pathway: Lysine degradation - Vibrio campbellii ATCC BAA-1116
KEGG pathway vha00310
Organism: Vibrio campbellii ATCC BAA-1116 (Prokaryotes > Bacteria > other Gammaproteobacteria > Vibrio)
Projected from a reference pathway through KEGG orthologs, so not all of it need apply to this organism.
Class: Metabolism > Amino acid metabolism

## Reactions
5-Oxopentanoate <=> Glutarate. 5-Oxopentanoate + NAD+ + H2O <=> Glutarate + NADH + H+ (R02401, EC 1.2.1.20). Catalysed by succinate-semialdehyde dehydrogenase / glutarate-semialdehyde dehydrogenase: VIBHAR_03608.
(S)-2-Hydroxyglutarate => 2-Oxoglutarate. (S)-2-Hydroxyglutarate + Quinone <=> 2-Oxoglutarate + Hydroquinone (R12217, EC 1.1.5.13). Catalysed by (S)-2-hydroxyglutarate dehydrogenase: VIBHAR_06715.
Crotonoyl-CoA => (S)-3-Hydroxybutanoyl-CoA. (S)-3-Hydroxybutanoyl-CoA <=> Crotonoyl-CoA + H2O (R03026, EC 4.2.1.17). Catalysed by 3-hydroxyacyl-CoA dehydrogenase / enoyl-CoA hydratase / 3-hydroxybutyryl-CoA epimerase: VIBHAR_03120; 3-hydroxyacyl-CoA dehydrogenase / enoyl-CoA hydratase / 3-hydroxybutyryl-CoA epimerase / enoyl-CoA isomerase: VIBHAR_00460.
(S)-3-Hydroxybutanoyl-CoA <=> Acetoacetyl-CoA. (S)-3-Hydroxybutanoyl-CoA + NAD+ <=> Acetoacetyl-CoA + NADH + H+ (R01975, EC 1.1.1.35). Catalysed by 3-hydroxyacyl-CoA dehydrogenase / enoyl-CoA hydratase / 3-hydroxybutyryl-CoA epimerase: VIBHAR_03120; 3-hydroxyacyl-CoA dehydrogenase / enoyl-CoA hydratase / 3-hydroxybutyryl-CoA epimerase / enoyl-CoA isomerase: VIBHAR_00460.
Acetoacetyl-CoA => Acetyl-CoA. 2 Acetyl-CoA <=> CoA + Acetoacetyl-CoA (R00238, EC 2.3.1.9). Catalysed by acetyl-CoA C-acetyltransferase: VIBHAR_01631, VIBHAR_05366, VIBHAR_05482.
(R)-2-Hydroxyglutarate <=> 2-Oxoglutarate (R13036, EC 1.1.-.-). Catalysed by (R)-2-hydroxyglutarate dehydrogenase: VIBHAR_02063.
[Dihydrolipoyllysine-residue succinyltransferase] S-glutaryldihydrolipoyllysine => Glutaryl-CoA. Glutaryl-CoA + Enzyme N6-(dihydrolipoyl)lysine <=> CoA + [Dihydrolipoyllysine-residue succinyltransferase] S-glutaryldihydrolipoyllysine (R02571, EC 2.3.1.61). Catalysed by 2-oxoglutarate dehydrogenase E2 component (dihydrolipoamide succinyltransferase): VIBHAR_01356.
Enzyme N6-(dihydrolipoyl)lysine => Enzyme N6-(lipoyl)lysine. Enzyme N6-(dihydrolipoyl)lysine + NAD+ <=> Enzyme N6-(lipoyl)lysine + NADH + H+ (R07618, EC 1.8.1.4). Catalysed by dihydrolipoyl dehydrogenase: VIBHAR_00037, VIBHAR_03462.
L-Lysine => Cadaverine. L-Lysine <=> Cadaverine + CO2 (R00462, EC 4.1.1.18). Catalysed by lysine decarboxylase: VIBHAR_00205.
